Tryptophan Metabolism (PW685005)

Organism: Raoultella planticola ATCC 33531
Category: Metabolic
Propagated by homology from PW000815

Description:
The biosynthesis of L-tryptophan begins with L-glutamine interacting with a chorismate through a anthranilate synthase which results in a L-glutamic acid, a pyruvic acid, a hydrogen ion and a 2-aminobenzoic acid. The aminobenzoic acid interacts with a phosphoribosyl pyrophosphate through an anthranilate synthase component II resulting in a pyrophosphate and a N-(5-phosphoribosyl)-anthranilate. The latter compound is then metabolized by an indole-3-glycerol phosphate synthase / phosphoribosylanthranilate isomerase resulting in a 1-(o-carboxyphenylamino)-1-deoxyribulose 5'-phosphate. This compound then interacts with a hydrogen ion through a indole-3-glycerol phosphate synthase / phosphoribosylanthranilate isomerase resulting in the release of carbon dioxide, a water molecule and a (1S,2R)-1-C-(indol-3-yl)glycerol 3-phosphate. The latter compound then interacts with a D-glyceraldehyde 3-phosphate and an Indole. The indole interacts with an L-serine through a tryptophan synthase, β subunit dimer resulting in a water molecule and an L-tryptophan. The metabolism of L-tryptophan starts with L-tryptophan being dehydrogenated by a tryptophanase / L-cysteine desulfhydrase resulting in the release of a hydrogen ion, an Indole and a 2-aminoacrylic acid. The latter compound is isomerized into a 2-iminopropanoate. This compound then interacts with a water molecule and a hydrogen ion spontaneously resulting in the release of an Ammonium and a pyruvic acid. The pyruvic acid then interacts with a coenzyme A through a NAD driven pyruvate dehydrogenase complex resulting in the release of a NADH, a carbon dioxide and an Acetyl-CoA

Compounds and other labels in the diagram:
(1S,2R)-1-C-(indol-3-yl)glycerol 3-phosphate; 1-(o-carboxyphenylamino)-1'-deoxyribulose 5'-phosphate; 2-Aminoacrylic acid; 2-Aminobenzoic acid; 2-iminopropanoate; Acetyl-CoA; Ammonium; Carbon dioxide; Chorismate; Coenzyme A; D-Glutamine; D-Glyceraldehyde 3-phosphate; Hydrogen Ion; Indole; L-Glutamic acid; L-Glutamine; L-Serine; L-Tryptophan;  N-(5-phosphoribosyl)-anthranilate; NAD; NADH; Phosphoribosyl pyrophosphate; Pyrophosphate; Pyruvic acid; Water

Reactions among these elements:
1. 2-Aminoacrylic acid => 2-iminopropanoate
2. 2-iminopropanoate + Water + Hydrogen Ion => Ammonium + Pyruvic acid
3. NAD + Coenzyme A + Pyruvic acid => Acetyl-CoA + Carbon dioxide + NADH